Organism: Haloferax gibbonsii ATCC 33959. Proteins placed by automatic annotation (unreviewed entries).

Sub-pathway: L-homoserine from L-aspartate
Step 1 of 3: aspartate kinase (EC 2.7.2.4). Genes: C454_07478 (M0HBT7)
  L-aspartate + ATP = 4-phospho-L-aspartate + ADP [RHEA:23776]

Not placed at a step:
Other members. Genes: C454_04787 (M0HGI0), C454_05847 (M0HL34)

Pathway: L-methionine biosynthesis via de novo pathway (amino-acid biosynthesis) in Haloferax gibbonsii ATCC 33959.
